L-proline biosynthesis in Naumovozyma castellii

Class: Amino-acid biosynthesis. Proteins placed by automatic annotation (unreviewed entries).

Sub-pathway: L-glutamate 5-semialdehyde from L-glutamate
Step 2 of 2: glutamate-5-semialdehyde dehydrogenase (EC 1.2.1.41). Genes: NCAS0I00390 (NCAS_0I00390, G0VJM7)
  L-glutamate 5-semialdehyde + phosphate + NADP(+) = L-glutamyl 5-phosphate + NADPH + H(+) [RHEA:19541]

Sub-pathway: L-glutamate 5-semialdehyde from L-ornithine
Step 1 of 1: ornithine aminotransferase (EC 2.6.1.13). Genes: NCAS0J01940 (NCAS_0J01940, G0VKY5)
  a 2-oxocarboxylate + L-ornithine = L-glutamate 5-semialdehyde + an L-alpha-amino acid [RHEA:13877]

Sub-pathway: L-proline from L-glutamate 5-semialdehyde
Step 1 of 1: pyrroline-5-carboxylate reductase (EC 1.5.1.2). Genes: NCAS0A14990 (NCAS_0A14990, G0V9A6)
  L-proline + NADP(+) = (S)-1-pyrroline-5-carboxylate + NADPH + 2 H(+) [RHEA:14109]
